One subsystem of EMBL GEMs Paenibacillus beijingensis DSM 24997, a genome-scale metabolic model of Paenibacillus beijingensis DSM 24997: 5 reactions and 10 genes.
The model file names no subsystems; reactions are grouped by the subsystem or pathway that their identifiers have in BiGG, VMH, KEGG or MetaCyc, so a group may be only a fragment of its pathway.

1. Methylglyoxal synthase, EC 4.2.3.3
   Dihydroxyacetone phosphate => Methylglyoxal + Phosphate  (cytosol)
   Genes: WP_045672565.1 or WP_045673052.1 (can also be spontaneous)

2. Aldose reductase (methylglyoxal), EC 1.1.1.-
   H+ + Methylglyoxal + Nicotinamide adenine dinucleotide phosphate - reduced => Acetol + Nicotinamide adenine dinucleotide phosphate  (cytosol)
   Genes: WP_045668948.1 or WP_045669915.1 or WP_045673231.1

3. D-Lactaldehyde:NAD+ 1-oxidoreductase, EC 1.1.1.79
   H+ + Methylglyoxal + Nicotinamide adenine dinucleotide - reduced => D-Lactaldehyde + Nicotinamide adenine dinucleotide  (cytosol)
   Genes: WP_045669611.1

4. Lactoylglutathione lyase, EC 4.4.1.5
   Reduced glutathione + Methylglyoxal => (R)-S-Lactoylglutathione  (cytosol)
   Genes: WP_045669137.1

5. Hydroxyacylglutathione hydrolase, EC 3.1.2.6
   H2O + (R)-S-Lactoylglutathione => Reduced glutathione + H+ + D-Lactate  (cytosol)
   Genes: WP_045669260.1 or WP_045670250.1 or WP_045671113.1

Genes: WP_045668948.1, WP_045669915.1, WP_045673231.1, WP_045669260.1, WP_045670250.1, WP_045671113.1, WP_045669611.1, WP_045669137.1, WP_045672565.1, WP_045673052.1

Subsystem: Methylglyoxal Metabolism